A KEGG organism pathway
Organism: Frankia casuarinae (Prokaryotes > Bacteria > Actinomycetota > Frankia)
Projected from a reference pathway through KEGG orthologs, so not all of it need apply to this organism.

Reactions:
  trans-Cinnamate => cis-3-(3-Carboxyethenyl)-3,5-cyclohexadiene-1,2-diol. trans-Cinnamate + Oxygen + NADH + H+ <=> cis-3-(3-Carboxyethenyl)-3,5-cyclohexadiene-1,2-diol + NAD+ (R06783, EC 1.14.12.19). Catalysed by 3-phenylpropionate/trans-cinnamate dioxygenase ferredoxin reductase component: Francci3_3074; 3-phenylpropionate/trans-cinnamate dioxygenase ferredoxin component: Francci3_1662.
  (3S)-3-Hydroxyadipyl-CoA => 3-Oxoadipyl-CoA. (3S)-3-Hydroxyadipyl-CoA + NAD+ <=> 3-Oxoadipyl-CoA + NADH + H+ (R06941, EC 1.1.1.157). Catalysed by 3-hydroxybutyryl-CoA dehydrogenase: Francci3_1550.
  Phenylpropanoate => cis-3-(Carboxy-ethyl)-3,5-cyclo-hexadiene-1,2-diol. Phenylpropanoate + Oxygen + NADH + H+ <=> cis-3-(Carboxy-ethyl)-3,5-cyclo-hexadiene-1,2-diol + NAD+ (R06782, EC 1.14.12.19). Catalysed by 3-phenylpropionate/trans-cinnamate dioxygenase ferredoxin reductase component: Francci3_3074; 3-phenylpropionate/trans-cinnamate dioxygenase ferredoxin component: Francci3_1662.
  Phenylpyruvate <=> L-Phenylalanine. L-Phenylalanine + 2-Oxoglutarate <=> Phenylpyruvate + L-Glutamate (R00694, EC 2.6.1.1, 2.6.1.9). Catalysed by aspartate aminotransferase: Francci3_0566; histidinol-phosphate aminotransferase: Francci3_1862, Francci3_3026.
  D-Phenylalanine => Phenylpyruvate. D-Phenylalanine + H2O + Quinone <=> Phenylpyruvate + Ammonia + Hydroquinone (R01374, EC 1.4.5.1). Catalysed by D-amino-acid dehydrogenase: Francci3_3470.
  2-Phenylacetamide => Phenylacetic acid. 2-Phenylacetamide + H2O <=> Phenylacetic acid + Ammonia (R02540, EC 3.5.1.4). Catalysed by amidase: Francci3_0175, Francci3_2403.
  L-Phenylalanine => 2-Phenylacetamide. L-Phenylalanine + Oxygen <=> 2-Phenylacetamide + CO2 (R00698, EC 1.11.1.21). Catalysed by catalase-peroxidase: Francci3_1918.

The pathway described above: Phenylalanine metabolism - Frankia casuarinae
KEGG pathway fra00360
Class: Metabolism > Amino acid metabolism
